MapMan bin: Protein translocation > mitochondrion > inner mitochondrion membrane TIM translocation system
Species: Ostreococcus lucimarinus
Database: MapMan bin assignment (Mercator4 X4, Ensembl Plants 39)
Identifier: 23.2.3
Parent bin: Protein translocation > mitochondrion
Child terms with annotated genes: Protein translocation > mitochondrion > inner mitochondrion membrane TIM translocation system > Pam16 component (1); Protein translocation > mitochondrion > inner mitochondrion membrane TIM translocation system > Pam18 component (1); Protein translocation > mitochondrion > inner mitochondrion membrane TIM translocation system > Tim44 component (1); Protein translocation > mitochondrion > inner mitochondrion membrane TIM translocation system > Tim17 component (1); Protein translocation > mitochondrion > inner mitochondrion membrane TIM translocation system > Tim23 component (1); Protein translocation > mitochondrion > inner mitochondrion membrane TIM translocation system > Tim21 component (1); Protein translocation > mitochondrion > inner mitochondrion membrane TIM translocation system > Tim50 component (1)

Protein translocation > mitochondrion > inner mitochondrion membrane TIM translocation system > Pam16 component (1):
- OSTLU_9481 (predicted protein)

Protein translocation > mitochondrion > inner mitochondrion membrane TIM translocation system > Pam18 component (1):
OSTLU_38616

Protein translocation > mitochondrion > inner mitochondrion membrane TIM translocation system > Tim44 component (1):
OSTLU_94921

Protein translocation > mitochondrion > inner mitochondrion membrane TIM translocation system > Tim17 component (1):
OSTLU_7704

Protein translocation > mitochondrion > inner mitochondrion membrane TIM translocation system > Tim23 component (1):
OSTLU_7965

Protein translocation > mitochondrion > inner mitochondrion membrane TIM translocation system > Tim21 component (1):
OSTLU_30382

Protein translocation > mitochondrion > inner mitochondrion membrane TIM translocation system > Tim50 component (1):
- OSTLU_34411 (MPT family transporter: inner membrane translocase (import) Tim50)
